MapMan bin: Protein biosynthesis > aminoacyl-tRNA synthetase activities > proline-tRNA ligase
Species: Amborella trichopoda
Database: MapMan bin assignment (PLAZA 5.0)
Identifier: 17.2.17
Parent bin: Protein biosynthesis > aminoacyl-tRNA synthetase activities

Genes assigned to this bin (2):
- ATR0661G435
- ATR0730G099
